16bestgem Pylaiella littoralis: 8-oxo-(d)GTP detoxification II
Organism: Pylaiella littoralis
6 reactions and 5 genes.

reaction | equation | compartment | EC | gene rule | PMID
RXN-11409 | GTP + 2 hydroxyl radical -> 8-oxo-GTP + H2O | cytosol | - | - | -
RXN-20667: 8-oxo-7,8-dihydroguanosine triphosphate pyrophosphatase | 8-oxo-GTP + H2O -> 8-oxo-GDP + phosphate + H+ | cytosol | - | (P_littoralis_Contig82_64_1) or (P_littoralis_Contig221_40_4) or (P_littoralis_Contig162_23_1) | -
RXN-14002: 8-oxo-dGDP phosphatase | 8-oxo-GDP + H2O -> 8-oxo-GMP + phosphate + H+ | cytosol | - | (P_littoralis_Contig651_4_2) or (P_littoralis_Contig23_204_1) | -
RXN-11410 | dGTP + 2 hydroxyl radical -> 8-oxo-dGTP + H2O | cytosol | - | - | -
RXN-20666: 8-oxo-7,8-dihydroguanosine triphosphate pyrophosphatase | 8-oxo-dGTP + H2O -> 8-oxo-dGDP + phosphate + H+ | cytosol | - | (P_littoralis_Contig221_40_4) or (P_littoralis_Contig162_23_1) or (P_littoralis_Contig82_64_1) | -
RXN-12816: 8-oxo-dGDP phosphatase | 8-oxo-dGDP + H2O -> 8-oxo-dGMP + phosphate + H+ | cytosol | - | (P_littoralis_Contig651_4_2) or (P_littoralis_Contig23_204_1) | -